IMP biosynthesis via de novo pathway in Plesiomonas shigelloides 302-73

Class: Purine metabolism. Proteins placed by automatic annotation (unreviewed entries).

Sub-pathway: IMP from 5-formamido-1-(5-phospho-D-ribosyl)imidazole-4-carboxamide
Step 1 of 1: IMP cyclohydrolase (EC 3.5.4.10); phosphoribosylaminoimidazolecarboxamide formyltransferase (EC 2.1.2.3). Genes: purH (PLESHI_16094, R8AM11)
  IMP + H2O = 5-formamido-1-(5-phospho-D-ribosyl)imidazole-4-carboxamide [RHEA:18445]
  (6R)-10-formyltetrahydrofolate + 5-amino-1-(5-phospho-beta-D-ribosyl)imidazole-4-carboxamide = 5-formamido-1-(5-phospho-D-ribosyl)imidazole-4-carboxamide + (6S)-5,6,7,8-tetrahydrofolate [RHEA:22192]

Sub-pathway: N(1)-(5-phospho-D-ribosyl)glycinamide from 5-phospho-alpha-D-ribose 1-diphosphate
Step 1 of 2: amidophosphoribosyltransferase (EC 2.4.2.14). Genes: purF (PLESHI_02387, R8AVG9)
  5-phospho-beta-D-ribosylamine + L-glutamate + diphosphate = 5-phospho-alpha-D-ribose 1-diphosphate + L-glutamine + H2O [RHEA:14905]

Sub-pathway: N(2)-formyl-N(1)-(5-phospho-D-ribosyl)glycinamide from N(1)-(5-phospho-D-ribosyl)glycinamide (10-formyl THF route)
Step 1 of 1: phosphoribosylglycinamide formyltransferase 1 (EC 2.1.2.2). Genes: purN (PLESHI_03661, R8AU31)
  N(1)-(5-phospho-beta-D-ribosyl)glycinamide + (6R)-10-formyltetrahydrofolate = N(2)-formyl-N(1)-(5-phospho-beta-D-ribosyl)glycinamide + (6S)-5,6,7,8-tetrahydrofolate + H(+) [RHEA:15053]

Sub-pathway: N(2)-formyl-N(1)-(5-phospho-D-ribosyl)glycinamide from N(1)-(5-phospho-D-ribosyl)glycinamide (formate route)
Step 1 of 1: phosphoribosylglycinamide formyltransferase 2 (EC 6.3.1.21). Genes: purT (PLESHI_01287, R8AUX6)
  N(1)-(5-phospho-beta-D-ribosyl)glycinamide + formate + ATP = N(2)-formyl-N(1)-(5-phospho-beta-D-ribosyl)glycinamide + ADP + phosphate + H(+) [RHEA:24829]

Sub-pathway: 5-amino-1-(5-phospho-D-ribosyl)imidazole from N(2)-formyl-N(1)-(5-phospho-D-ribosyl)glycinamide
Step 1 of 2: phosphoribosylformylglycinamidine synthase (EC 6.3.5.3). Genes: purL (PLESHI_03867, R8ATK3)
  N(2)-formyl-N(1)-(5-phospho-beta-D-ribosyl)glycinamide + L-glutamine + ATP + H2O = 2-formamido-N(1)-(5-O-phospho-beta-D-ribosyl)acetamidine + L-glutamate + ADP + phosphate + H(+) [RHEA:17129]
Step 2 of 2: phosphoribosylformylglycinamidine cyclo-ligase (EC 6.3.3.1). Genes: purM (PLESHI_03656, R8ATZ1)
  2-formamido-N(1)-(5-O-phospho-beta-D-ribosyl)acetamidine + ATP = 5-amino-1-(5-phospho-beta-D-ribosyl)imidazole + ADP + phosphate + H(+) [RHEA:23032]

Sub-pathway: 5-amino-1-(5-phospho-D-ribosyl)imidazole-4-carboxylate from 5-amino-1-(5-phospho-D-ribosyl)imidazole (N5-CAIR route)
Step 1 of 2: 5-(carboxyamino)imidazole ribonucleotide synthase (EC 6.3.4.18). Genes: purK (PLESHI_02352, R8AVG7)
  5-amino-1-(5-phospho-beta-D-ribosyl)imidazole + hydrogencarbonate + ATP = 5-carboxyamino-1-(5-phospho-D-ribosyl)imidazole + ADP + phosphate + 2 H(+) [RHEA:19317]
Step 2 of 2: 5-(carboxyamino)imidazole ribonucleotide mutase (EC 5.4.99.18). Genes: purE (PLESHI_02342, R8AVH8)
  5-carboxyamino-1-(5-phospho-D-ribosyl)imidazole + H(+) = 5-amino-1-(5-phospho-D-ribosyl)imidazole-4-carboxylate [RHEA:13193]

Sub-pathway: 5-amino-1-(5-phospho-D-ribosyl)imidazole-4-carboxamide from 5-amino-1-(5-phospho-D-ribosyl)imidazole-4-carboxylate
Step 1 of 2: phosphoribosylaminoimidazolesuccinocarboxamide synthase (EC 6.3.2.6). Genes: purC (PLESHI_03581, R8ATX6)
  5-amino-1-(5-phospho-D-ribosyl)imidazole-4-carboxylate + L-aspartate + ATP = (2S)-2-[5-amino-1-(5-phospho-beta-D-ribosyl)imidazole-4-carboxamido]succinate + ADP + phosphate + 2 H(+) [RHEA:22628]
Step 2 of 2: adenylosuccinate lyase (EC 4.3.2.2). Genes: PLESHI_10820 (R8APV3)
  (2S)-2-[5-amino-1-(5-phospho-beta-D-ribosyl)imidazole-4-carboxamido]succinate = 5-amino-1-(5-phospho-beta-D-ribosyl)imidazole-4-carboxamide + fumarate [RHEA:23920]
  N(6)-(1,2-dicarboxyethyl)-AMP = fumarate + AMP [RHEA:16853]

Sub-pathway: formate from 10-formyl-5,6,7,8-tetrahydrofolate
Step 1 of 1: formyltetrahydrofolate deformylase (EC 3.5.1.10). Genes: purU (PLESHI_12645, R8ANW2)
  (6R)-10-formyltetrahydrofolate + H2O = (6S)-5,6,7,8-tetrahydrofolate + formate + H(+) [RHEA:19833]
